Organism: Actinoplanes lutulentus. Proteins placed by automatic annotation (unreviewed entries).

Sub-pathway: L-homocysteine from S-adenosyl-L-homocysteine
Step 1 of 1: adenosylhomocysteinase (EC 3.13.2.1). Genes: ahcY (B0I29_103678, A0A327ZIY3), ahcY (B0I29_103283, A0A327ZN79)
  S-adenosyl-L-homocysteine + H2O = L-homocysteine + adenosine [RHEA:21708]

Pathway: L-homocysteine biosynthesis (amino-acid biosynthesis) in Actinoplanes lutulentus.
